Mucin type O-glycan biosynthesis - Saccoglossus kowalevskii (acorn worm)
KEGG pathway sko00512
Organism: Saccoglossus kowalevskii (acorn worm) (Eukaryotes > Animals > other Deuterostomes > Hemichordates)
The steps and any description are KEGG's general ones. This genome's genes are matched to them by orthology.
Class: Metabolism > Glycan biosynthesis and metabolism

O-glycans are a class of glycans that modify serine or threonine residues of proteins. Biosynthesis of O-glycans starts from the transfer of N-acetylgalactosamine (GalNAc) to serine or threonine. The first GalNAc may be extended with sugars including galactose, N-acetylglucosamine, fucose, or sialic acid, but not mannose, glucose, or xylose. Depending on the sugars added, there are four common O-glycan core structures, cores 1 through 4, and an additional four, cores 5 though 8. Mucins are highly O-glycosylated glycoproteins ubiquitous in mucous secretions on cell surfaces and in body fluids. Mucin O-glycans can be branched, and many sugars or groups of sugars are antigenic. Important modifications of mucin O-glycans include O-acetylation of sialic acid and O-sulfation of galactose and N-acetylglucosamine.

O-glycan biosynthesis, mucin type core (module M00056, partly present)
1) [Protein]-L-serine + UDP-N-acetyl-D-galactosamine => Tn antigen. UDP-N-acetyl-D-galactosamine + [Protein]-L-serine <=> UDP + Tn antigen (R05907, EC 2.4.1.41). Catalysed by polypeptide N-acetylgalactosaminyltransferase: 100366975, 100367329, 100370064, 100370212, 100370861, 100370867, 100372812, 100372853, 100373003, 100373147, 100374821, 100378373, 100378995, 102803164, 102806895.
2) Tn antigen => Thomsen-Friedenreich antigen. UDP-D-galactose + Tn antigen <=> UDP + Thomsen-Friedenreich antigen (R05908, EC 2.4.1.122). Catalysed by glycoprotein-N-acetylgalactosamine 3-beta-galactosyltransferase: 100367212, 100368362, 100375103, 100375246.
3) Thomsen-Friedenreich antigen => (Gal)1 (GalNAc)1 (GlcNAc)1 (Ser/Thr)1. UDP-N-acetyl-D-glucosamine + Thomsen-Friedenreich antigen <=> UDP + G00025 (R05912, EC 2.4.1.102). Catalysed by beta-1,3-galactosyl-O-glycosyl-glycoprotein beta-1,6-N-acetylglucosaminyltransferase: 100372443, 100372744, 100373957, 100375210, 100379011; N-acetylglucosaminyltransferase 3, mucin type: 100313580, 100370094, 100375708, 100377690.
4) From the product of step 1: Tn antigen => (GalNAc)1 (GlcNAc)1 (Ser/Thr)1. Reaction R05909. No gene is listed for this step.
5) (GalNAc)1 (GlcNAc)1 (Ser/Thr)1 => (GalNAc)1 (GlcNAc)2 (Ser/Thr)1. UDP-N-acetyl-D-glucosamine + G00028 <=> UDP + G00029 (R05915, EC 2.4.1.148). Catalysed by N-acetylglucosaminyltransferase 3, mucin type: 100313580, 100370094, 100375708, 100377690.
6) From the product of step 1: Tn antigen => (GalNAc)1 (GlcNAc)1 (Ser/Thr)1. UDP-N-acetyl-D-glucosamine + Tn antigen <=> UDP + G00031 (R05910, EC 2.4.1.102). Catalysed by beta-1,3-galactosyl-O-glycosyl-glycoprotein beta-1,6-N-acetylglucosaminyltransferase: 100372443, 100372744, 100373957, 100375210, 100379011.

Further reactions
* Thomsen-Friedenreich antigen => Sialyl T antigen. CMP-N-acetylneuraminate + Thomsen-Friedenreich antigen <=> CMP + Sialyl T antigen (R05913, EC 2.4.3.4). Catalysed by beta-galactoside alpha-2,3-sialyltransferase (sialyltransferase 4B): 100377401.
